Pathway: Glycolysis / Gluconeogenesis - Owenweeksia hongkongensis
KEGG pathway oho00010
Organism: Owenweeksia hongkongensis (Prokaryotes > Bacteria > Bacteroidota > Owenweeksia)
Genes are placed on KEGG's reference pathway by orthology. The organism may not use every step.
Class: Metabolism > Carbohydrate metabolism

Gluconeogenesis, oxaloacetate => fructose-6P (module M00003, complete in this genome)
1. Oxaloacetate => Phosphoenolpyruvate. ATP + Oxaloacetate <=> ADP + Phosphoenolpyruvate + CO2 (R00341, EC 4.1.1.49). Catalysed by phosphoenolpyruvate carboxykinase (ATP): Oweho_3163.
2. Phosphoenolpyruvate <=> 2-Phospho-D-glycerate. 2-Phospho-D-glycerate <=> Phosphoenolpyruvate + H2O (R00658, EC 4.2.1.11). Catalysed by enolase 1/2/3: Oweho_3088.
3. 2-Phospho-D-glycerate <=> 3-Phospho-D-glycerate (R01518, EC 5.4.2.12). Catalysed by 2,3-bisphosphoglycerate-independent phosphoglycerate mutase: Oweho_3123.
4. 3-Phospho-D-glycerate <=> 3-Phospho-D-glyceroyl phosphate. ATP + 3-Phospho-D-glycerate <=> ADP + 3-Phospho-D-glyceroyl phosphate (R01512, EC 2.7.2.3). Catalysed by phosphoglycerate kinase: Oweho_2346.
5. 3-Phospho-D-glyceroyl phosphate <=> D-Glyceraldehyde 3-phosphate. D-Glyceraldehyde 3-phosphate + Orthophosphate + NAD+ <=> 3-Phospho-D-glyceroyl phosphate + NADH + H+ (R01061, EC 1.2.1.12). Catalysed by glyceraldehyde 3-phosphate dehydrogenase (phosphorylating): Oweho_1015, Oweho_1330, Oweho_3507.
6. D-Glyceraldehyde 3-phosphate <=> Glycerone phosphate (R01015, EC 5.3.1.1). Catalysed by triosephosphate isomerase (TIM): Oweho_3349.
7. Glycerone phosphate + D-Glyceraldehyde 3-phosphate <=> D-Fructose 1,6-bisphosphate. D-Fructose 1,6-bisphosphate <=> Glycerone phosphate + D-Glyceraldehyde 3-phosphate (R01068, EC 4.1.2.13). Catalysed by fructose-bisphosphate aldolase, class I: Oweho_1514.
8. D-Fructose 1,6-bisphosphate => D-Fructose 6-phosphate. D-Fructose 1,6-bisphosphate + H2O <=> D-Fructose 6-phosphate + Orthophosphate (R00762, EC 3.1.3.11). Catalysed by fructose-1,6-bisphosphatase I: Oweho_1688.

Pyruvate oxidation, pyruvate => acetyl-CoA (module M00307, complete in this genome)
1. Pyruvate + Thiamin diphosphate => 2-(alpha-Hydroxyethyl)thiamine diphosphate. Pyruvate + Thiamin diphosphate <=> 2-(alpha-Hydroxyethyl)thiamine diphosphate + CO2 (R00014, EC 1.2.4.1). Catalysed by pyruvate dehydrogenase E1 component subunit alpha: Oweho_1766; pyruvate dehydrogenase E1 component subunit beta: Oweho_2969.
2. 2-(alpha-Hydroxyethyl)thiamine diphosphate + Enzyme N6-(lipoyl)lysine <=> [Dihydrolipoyllysine-residue acetyltransferase] S-acetyldihydrolipoyllysine + Thiamin diphosphate (R03270, EC 1.2.4.1). Catalysed by pyruvate dehydrogenase E1 component subunit alpha: Oweho_1766; pyruvate dehydrogenase E1 component subunit beta: Oweho_2969.
3. [Dihydrolipoyllysine-residue acetyltransferase] S-acetyldihydrolipoyllysine <=> Acetyl-CoA + Enzyme N6-(dihydrolipoyl)lysine. Acetyl-CoA + Enzyme N6-(dihydrolipoyl)lysine <=> CoA + [Dihydrolipoyllysine-residue acetyltransferase] S-acetyldihydrolipoyllysine (R02569, EC 2.3.1.12). Catalysed by pyruvate dehydrogenase E2 component (dihydrolipoyllysine-residue acetyltransferase): Oweho_1765.
- Alternative to steps 1-3: Pyruvate => Acetyl-CoA. Pyruvate + CoA + NAD+ <=> Acetyl-CoA + CO2 + NADH + H+ (R00209, EC 1.2.1.104). Catalysed by pyruvate dehydrogenase E1 component subunit alpha: Oweho_1766; pyruvate dehydrogenase E1 component subunit beta: Oweho_2969; dihydrolipoyl dehydrogenase: Oweho_0219, Oweho_1797; pyruvate dehydrogenase E2 component (dihydrolipoyllysine-residue acetyltransferase): Oweho_1765. Alternatively: 2 Reduced ferredoxin + Acetyl-CoA + CO2 + 2 H+ <=> 2 Oxidized ferredoxin + Pyruvate + CoA (R01196, EC 1.2.7.11). Catalysed by 2-oxoglutarate/2-oxoacid ferredoxin oxidoreductase subunit alpha: Oweho_1961; 2-oxoglutarate/2-oxoacid ferredoxin oxidoreductase subunit beta: Oweho_1963.
4. Enzyme N6-(dihydrolipoyl)lysine <=> Enzyme N6-(lipoyl)lysine. Enzyme N6-(dihydrolipoyl)lysine + NAD+ <=> Enzyme N6-(lipoyl)lysine + NADH + H+ (R07618, EC 1.8.1.4). Catalysed by dihydrolipoyl dehydrogenase: Oweho_0219, Oweho_1797.

Glycolysis (Embden-Meyerhof pathway), glucose => pyruvate (module M00001, partly present)
1. alpha-D-Glucose => alpha-D-Glucose 6-phosphate. Reaction R01786 or R02189 or R09085. No gene is listed for this step.
2. alpha-D-Glucose 6-phosphate <=> D-Fructose 6-phosphate (R13199, EC 5.3.1.9). Catalysed by glucose-6-phosphate isomerase: Oweho_2758; glucose/mannose-6-phosphate isomerase: Oweho_2560.
3. D-Fructose 6-phosphate => D-Fructose 1,6-bisphosphate. ATP + D-Fructose 6-phosphate <=> ADP + D-Fructose 1,6-bisphosphate (R00756, EC 2.7.1.11). Catalysed by 6-phosphofructokinase 1: Oweho_1329.
4. D-Fructose 1,6-bisphosphate <=> Glycerone phosphate + D-Glyceraldehyde 3-phosphate. Reaction R01068 (Oweho_1514), as in step 7 of module M00003.
5. Glycerone phosphate <=> D-Glyceraldehyde 3-phosphate. Reaction R01015 (Oweho_3349), as in step 6 of module M00003.
6. D-Glyceraldehyde 3-phosphate <=> 3-Phospho-D-glyceroyl phosphate. Reaction R01061 (Oweho_1015, Oweho_1330, Oweho_3507), as in step 5 of module M00003.
7. 3-Phospho-D-glyceroyl phosphate <=> 3-Phospho-D-glycerate. Reaction R01512 (Oweho_2346), as in step 4 of module M00003.
8. 3-Phospho-D-glycerate <=> 2-Phospho-D-glycerate. Reaction R01518 (Oweho_3123), as in step 3 of module M00003.
9. 2-Phospho-D-glycerate <=> Phosphoenolpyruvate. Reaction R00658 (Oweho_3088), as in step 2 of module M00003.
10. Phosphoenolpyruvate => Pyruvate. ATP + Pyruvate <=> ADP + Phosphoenolpyruvate (R00200, EC 2.7.1.40). Catalysed by pyruvate kinase: Oweho_2354.

Further reactions
- alpha-D-Glucose 6-phosphate <=> beta-D-Glucose 6-phosphate (R02739, EC 5.3.1.9). Catalysed by glucose-6-phosphate isomerase: Oweho_2758; glucose/mannose-6-phosphate isomerase: Oweho_2560.
- alpha-D-Glucose 6-phosphate <=> beta-D-Fructose 6-phosphate (R02740, EC 5.3.1.9). Catalysed by glucose-6-phosphate isomerase: Oweho_2758; glucose/mannose-6-phosphate isomerase: Oweho_2560.
- Acetate => Acetyl-CoA. ATP + Acetate + CoA <=> AMP + Diphosphate + Acetyl-CoA (R00235, EC 6.2.1.1). Catalysed by acetyl-CoA synthetase: Oweho_1612.
- Acetaldehyde <=> Acetate. Acetaldehyde + NAD+ + H2O <=> Acetate + NADH + H+ (R00710, EC 1.2.1.3). Catalysed by aldehyde dehydrogenase (NAD+): Oweho_2057.
- Acetaldehyde <=> Acetate. Acetaldehyde + NADP+ + H2O <=> Acetate + NADPH + H+ (R00711, EC 1.2.1.-). Catalysed by aldehyde dehydrogenase: Oweho_1614.
- D-Glucose 1-phosphate => alpha-D-Glucose. D-Glucose 1-phosphate + H2O <=> alpha-D-Glucose + Orthophosphate (R00947, EC 3.1.3.10). Catalysed by glucose-1-phosphatase: Oweho_2094.

Modules complete in this genome
- Glycolysis, core module involving three-carbon compounds (M00002)
- Gluconeogenesis, oxaloacetate => fructose-6P (M00003)
- Pyruvate oxidation, pyruvate => acetyl-CoA (M00307)
